MapMan bin: Protein modification > cysteine disulfide formation
Species: Beta vulgaris subsp. vulgaris
Database: MapMan bin assignment (MapMan store resource 534)
Identifier: 18.12
Parent bin: Protein modification
Child terms with annotated genes: Protein modification > cysteine disulfide formation > endoplasmic reticulum (12); Protein modification > cysteine disulfide formation > chloroplast (3); Protein modification > cysteine disulfide formation > mitochondrion (2); Protein modification > cysteine disulfide formation > apoplast (1)

Protein modification > cysteine disulfide formation > endoplasmic reticulum (12):
- bv1_007430_noww
- bv4_078270_wzco
- bv4_078260_xqzy
- bv3_056290_kumd
- bv1_001150_ofhp
- bv9_220920_hrmx
- bv4_076690_reof
- bv9_208280_fomf
- bv9_207980_cmxr
- bv9_204360_saom
- bv3_070560_mixs
- bv4_095870_xpij

Protein modification > cysteine disulfide formation > chloroplast (3):
bv5_111100_tepp, bv5_112450_ffqn, bv9_216950_exsy

Protein modification > cysteine disulfide formation > mitochondrion (2):
- bv2_027620_uiri
- bv8_190360_mmfa

Protein modification > cysteine disulfide formation > apoplast (1):
- bv6_142740_tddn
